MapMan bin: RNA processing > RNA decay > deadenylation-dependent mechanism > mRNA deadenylation
Species: Galdieria sulphuraria
Database: MapMan bin assignment (Mercator4 X4, Ensembl Plants 39)
Identifier: 16.8.3.1
Parent bin: RNA processing > RNA decay > deadenylation-dependent mechanism
Child terms with annotated genes: RNA processing > RNA decay > deadenylation-dependent mechanism > mRNA deadenylation > CCR4-NOT complex (5)

RNA processing > RNA decay > deadenylation-dependent mechanism > mRNA deadenylation > CCR4-NOT complex (5):
Gasu_10450 Gasu_16160 Gasu_21720 Gasu_41300 Gasu_52400
